Organism: Bacillus smithii 7_3_47FAA. Proteins placed by automatic annotation (unreviewed entries).

Sub-pathway: IMP from 5-formamido-1-(5-phospho-D-ribosyl)imidazole-4-carboxamide
Step 1 of 1: IMP cyclohydrolase (EC 3.5.4.10); phosphoribosylaminoimidazolecarboxamide formyltransferase (EC 2.1.2.3). Genes: purH (HMPREF1015_02465, G9QL55)
  IMP + H2O = 5-formamido-1-(5-phospho-D-ribosyl)imidazole-4-carboxamide [RHEA:18445]
  (6R)-10-formyltetrahydrofolate + 5-amino-1-(5-phospho-beta-D-ribosyl)imidazole-4-carboxamide = 5-formamido-1-(5-phospho-D-ribosyl)imidazole-4-carboxamide + (6S)-5,6,7,8-tetrahydrofolate [RHEA:22192]

Sub-pathway: N(1)-(5-phospho-D-ribosyl)glycinamide from 5-phospho-alpha-D-ribose 1-diphosphate
Step 1 of 2: amidophosphoribosyltransferase (EC 2.4.2.14). Genes: purF (HMPREF1015_02462, G9QL52)
  5-phospho-beta-D-ribosylamine + L-glutamate + diphosphate = 5-phospho-alpha-D-ribose 1-diphosphate + L-glutamine + H2O [RHEA:14905]
Step 2 of 2: phosphoribosylamine--glycine ligase (EC 6.3.4.13). Genes: purD (HMPREF1015_02466, G9QL56)
  5-phospho-beta-D-ribosylamine + glycine + ATP = N(1)-(5-phospho-beta-D-ribosyl)glycinamide + ADP + phosphate + H(+) [RHEA:17453]

Sub-pathway: N(2)-formyl-N(1)-(5-phospho-D-ribosyl)glycinamide from N(1)-(5-phospho-D-ribosyl)glycinamide (10-formyl THF route)
Step 1 of 1: phosphoribosylglycinamide formyltransferase 1 (EC 2.1.2.2). Genes: purN (HMPREF1015_02464, G9QL54)
  N(1)-(5-phospho-beta-D-ribosyl)glycinamide + (6R)-10-formyltetrahydrofolate = N(2)-formyl-N(1)-(5-phospho-beta-D-ribosyl)glycinamide + (6S)-5,6,7,8-tetrahydrofolate + H(+) [RHEA:15053]

Sub-pathway: 5-amino-1-(5-phospho-D-ribosyl)imidazole from N(2)-formyl-N(1)-(5-phospho-D-ribosyl)glycinamide
Step 1 of 2: phosphoribosylformylglycinamidine synthase (EC 6.3.5.3). Genes: purS (HMPREF1015_02459, G9QL49), purL (HMPREF1015_02461, G9QL51)
  N(2)-formyl-N(1)-(5-phospho-beta-D-ribosyl)glycinamide + L-glutamine + ATP + H2O = 2-formamido-N(1)-(5-O-phospho-beta-D-ribosyl)acetamidine + L-glutamate + ADP + phosphate + H(+) [RHEA:17129]
Step 1 of 2: phosphoribosylformylglycinamidine synthase (EC 6.3.5.3); glutaminase (EC 3.5.1.2). Genes: purQ (HMPREF1015_02460, G9QL50)
  N(2)-formyl-N(1)-(5-phospho-beta-D-ribosyl)glycinamide + L-glutamine + ATP + H2O = 2-formamido-N(1)-(5-O-phospho-beta-D-ribosyl)acetamidine + L-glutamate + ADP + phosphate + H(+) [RHEA:17129]
  L-glutamine + H2O = L-glutamate + NH4(+) [RHEA:15889]
Step 2 of 2: phosphoribosylformylglycinamidine cyclo-ligase (EC 6.3.3.1). Genes: purM (HMPREF1015_02463, G9QL53)
  2-formamido-N(1)-(5-O-phospho-beta-D-ribosyl)acetamidine + ATP = 5-amino-1-(5-phospho-beta-D-ribosyl)imidazole + ADP + phosphate + H(+) [RHEA:23032]

Sub-pathway: 5-amino-1-(5-phospho-D-ribosyl)imidazole-4-carboxylate from 5-amino-1-(5-phospho-D-ribosyl)imidazole (N5-CAIR route)
Step 1 of 2: 5-(carboxyamino)imidazole ribonucleotide synthase (EC 6.3.4.18). Genes: purK (HMPREF1015_02456, G9QL46)
  5-amino-1-(5-phospho-beta-D-ribosyl)imidazole + hydrogencarbonate + ATP = 5-carboxyamino-1-(5-phospho-D-ribosyl)imidazole + ADP + phosphate + 2 H(+) [RHEA:19317]
Step 2 of 2: 5-(carboxyamino)imidazole ribonucleotide mutase (EC 5.4.99.18). Genes: purE (HMPREF1015_02455, G9QL45)
  5-carboxyamino-1-(5-phospho-D-ribosyl)imidazole + H(+) = 5-amino-1-(5-phospho-D-ribosyl)imidazole-4-carboxylate [RHEA:13193]

Sub-pathway: 5-amino-1-(5-phospho-D-ribosyl)imidazole-4-carboxamide from 5-amino-1-(5-phospho-D-ribosyl)imidazole-4-carboxylate
Step 1 of 2: phosphoribosylaminoimidazolesuccinocarboxamide synthase (EC 6.3.2.6). Genes: purC (HMPREF1015_02458, G9QL48)
  5-amino-1-(5-phospho-D-ribosyl)imidazole-4-carboxylate + L-aspartate + ATP = (2S)-2-[5-amino-1-(5-phospho-beta-D-ribosyl)imidazole-4-carboxamido]succinate + ADP + phosphate + 2 H(+) [RHEA:22628]
Step 2 of 2: adenylosuccinate lyase (EC 4.3.2.2). Genes: HMPREF1015_02457 (G9QL47)
  N(6)-(1,2-dicarboxyethyl)-AMP = fumarate + AMP [RHEA:16853]
  (2S)-2-[5-amino-1-(5-phospho-beta-D-ribosyl)imidazole-4-carboxamido]succinate = 5-amino-1-(5-phospho-beta-D-ribosyl)imidazole-4-carboxamide + fumarate [RHEA:23920]

Pathway: IMP biosynthesis via de novo pathway (purine metabolism) in Bacillus smithii 7_3_47FAA.
